Valine, leucine and isoleucine degradation in Lachancea thermotolerans
Subsystem of ecModel_batch_improved (Yeast-Species-GEMs, ec_Lachancea_thermotolerans_GEM), a genome-scale metabolic model of Lachancea thermotolerans. It holds 59 reactions and 18 genes.

1. acetyl-CoA C-acyltransferase (palmitoyl-CoA), EC 2.3.1.16
   3-oxooctadecanoyl-CoA + coenzyme A => acetyl-CoA + palmitoyl-CoA  (peroxisome)
   Genes: C5DH19_LACTC

2. acetyl-CoA C-acyltransferase (tetracosanoyl-CoA), EC 2.3.1.16
   3-oxohexacosanoyl-CoA + coenzyme A => acetyl-CoA + tetracosanoyl-CoA  (peroxisome)
   Genes: C5DH19_LACTC

3. acetyl-CoA C-acyltransferase (myristoyl-CoA), EC 2.3.1.16
   3-oxopalmitoyl-CoA + coenzyme A => acetyl-CoA + myristoyl-CoA  (peroxisome)
   Genes: C5DH19_LACTC

4. acetyl-CoA C-acyltransferase (lauroyl-CoA), EC 2.3.1.16
   3-oxotetradecanoyl-CoA + coenzyme A => acetyl-CoA + lauroyl-CoA  (peroxisome)
   Genes: C5DH19_LACTC

5. acetyl-CoA C-acyltransferase (octanoyl-CoA), EC 2.3.1.16
   3-oxodecanoyl-CoA + coenzyme A => acetyl-CoA + octanoyl-CoA  (peroxisome)
   Genes: C5DH19_LACTC

6. acetyl-CoA C-acyltransferase (decanoyl-CoA), EC 2.3.1.16
   3-oxolauroyl-CoA + coenzyme A => acetyl-CoA + decanoyl-CoA  (peroxisome)
   Genes: C5DH19_LACTC

7. aldehyde dehydrogenase (acetaldehyde, NADP), EC 1.2.1.4
   acetaldehyde + H2O + NADP(+) => acetate + 2 H+ + NADPH  (cytoplasm)
   Genes: C5DFX3_LACTC or C5DIF9_LACTC or C5DBR6_LACTC

8. aldehyde dehydrogenase (acetylaldehyde, NAD), EC 1.2.1.5
   acetaldehyde + H2O + NAD => acetate + 2 H+ + NADH  (mitochondrion)
   Genes: C5DFX3_LACTC or C5DIF9_LACTC or C5DBR6_LACTC

9. aldehyde dehydrogenase (acetylaldehyde, NADP), EC 1.2.1.5
   acetaldehyde + H2O + NADP(+) => acetate + 2 H+ + NADPH  (mitochondrion)
   Genes: C5DFX3_LACTC or C5DIF9_LACTC or C5DBR6_LACTC

10. aldehyde dehydrogenase (indole-3-acetaldehyde, NAD), EC 1.2.1.5
   H2O + indol-3-ylacetaldehyde + NAD => 2 H+ + indole-3-acetate + NADH  (mitochondrion)
   Genes: C5DFX3_LACTC or C5DIF9_LACTC or C5DBR6_LACTC

11. aldehyde dehydrogenase (indole-3-acetaldehyde, NADP), EC 1.2.1.4
   H2O + indol-3-ylacetaldehyde + NADP(+) => 2 H+ + indole-3-acetate + NADPH  (cytoplasm)
   Genes: C5DFX3_LACTC or C5DIF9_LACTC or C5DBR6_LACTC

12. aldehyde dehydrogenase (indole-3-acetaldehyde, NADP), EC 1.2.1.5
   H2O + indol-3-ylacetaldehyde + NADP(+) => 2 H+ + indole-3-acetate + NADPH  (mitochondrion)
   Genes: C5DFX3_LACTC or C5DIF9_LACTC or C5DBR6_LACTC

13. Aminobutyraldehyde dehydrogenase, EC 1.2.1.5
   4-aminobutanal + H2O + NAD => gamma-aminobutyrate + 2 H+ + NADH  (mitochondrion)
   Genes: C5DFX3_LACTC or C5DIF9_LACTC or C5DBR6_LACTC

14. acetyl-CoA C-acyltransferase (acetyl-CoA), EC 2.3.1.16
   coenzyme A + acetoacetyl-CoA => 2 acetyl-CoA  (peroxisome)
   Genes: C5DH19_LACTC

15. acetyl-CoA C-acyltransferase (butanoyl-CoA), EC 2.3.1.16
   coenzyme A + 3-oxohexanoyl-CoA => acetyl-CoA + butanoyl-CoA  (peroxisome)
   Genes: C5DH19_LACTC

16. acetyl-CoA C-acyltransferase (hexanoyl-CoA), EC 2.3.1.16
   coenzyme A + 3-oxooctanoyl-CoA => acetyl-CoA + hexanoyl-CoA  (peroxisome)
   Genes: C5DH19_LACTC

17. acetyl-CoA C-acyltransferase (stearoyl-CoA), EC 2.3.1.16
   coenzyme A + 3-oxoicosanoyl-CoA => acetyl-CoA + stearoyl-CoA  (peroxisome)
   Genes: C5DH19_LACTC

18. acetyl-CoA C-acyltransferase (icosanoyl-CoA), EC 2.3.1.16
   coenzyme A + 3-oxodocosanoyl-CoA => acetyl-CoA + icosanoyl-CoA  (peroxisome)
   Genes: C5DH19_LACTC

19. acetyl-CoA C-acyltransferase (docosanoyl-CoA), EC 2.3.1.16
   coenzyme A + 3-oxotetracosanoyl-CoA => acetyl-CoA + docosanoyl-CoA  (peroxisome)
   Genes: C5DH19_LACTC

20. acetyl-CoA C-acyltransferase (cis-tetradec-7-enoyl-CoA), EC 2.3.1.16
   coenzyme A + 3-oxo-cis-hexadec-9-enoyl-CoA => acetyl-CoA + cis-tetradec-7-enoyl-CoA  (peroxisome)
   Genes: C5DH19_LACTC

21. acetyl-CoA C-acyltransferase (cis-dodec-5-enoyl-CoA), EC 2.3.1.16
   coenzyme A + 3-oxo-cis-tetradec-7-enoyl-CoA => acetyl-CoA + cis-dodec-5-enoyl-CoA  (peroxisome)
   Genes: C5DH19_LACTC

22. acetyl-CoA C-acyltransferase (cis-dec-3-enoyl-CoA), EC 2.3.1.16
   coenzyme A + 3-oxo-cis-dodec-5-enoyl-CoA => acetyl-CoA + cis-dec-3-enoyl-CoA  (peroxisome)
   Genes: C5DH19_LACTC

23. acetyl-CoA C-acyltransferase (cis-hexadec-7-enoyl-CoA), EC 2.3.1.16
   coenzyme A + 3-oxo-cis-octadec-9-enoyl-CoA => acetyl-CoA + cis-hexadec-7-enoyl-CoA  (peroxisome)
   Genes: C5DH19_LACTC

24. acetyl-CoA C-acyltransferase (cis-tetradec-5-enoyl-CoA), EC 2.3.1.16
   coenzyme A + 3-oxo-cis-hexadec-7-enoyl-CoA => acetyl-CoA + cis-tetradec-5-enoyl-CoA  (peroxisome)
   Genes: C5DH19_LACTC

25. acetyl-CoA C-acyltransferase (cis-dodec-3-enoyl-CoA), EC 2.3.1.16
   coenzyme A + 3-oxo-cis-tetradec-5-enoyl-CoA => acetyl-CoA + cis-dodec-3-enoyl-CoA  (peroxisome)
   Genes: C5DH19_LACTC

26. 2-oxo-4-methyl-3-carboxypentanoate decarboxylation (No1)
   (2S)-2-isopropyl-3-oxosuccinate + H+ + 2.2474e-07 prot_C5DFQ6 => 4-methyl-2-oxopentanoate + carbon dioxide  (cytoplasm)
   Genes: C5DFQ6_LACTC

27. leucine transaminase (reversible) (No1)
   4-methyl-2-oxopentanoate + L-glutamate + 2.584e-07 prot_C5DFQ6 => 2-oxoglutarate + L-leucine  (cytoplasm)
   Genes: C5DFQ6_LACTC

28. 4-aminobutyrate transaminase, EC 2.6.1.19
   2-oxoglutarate + gamma-aminobutyrate => L-glutamate + succinic semialdehyde  (cytoplasm)
   Genes: C5E2Z1_LACTC

29. isoleucine transaminase (reversible) (No1)
   (S)-3-methyl-2-oxopentanoate + L-glutamate + 2.584e-07 prot_C5DFQ6 => 2-oxoglutarate + L-isoleucine  (cytoplasm)
   Genes: C5DFQ6_LACTC

30. isoleucine transaminase (No1)
   2-oxoglutarate + L-isoleucine + 2.584e-07 prot_C5DFQ6 => (S)-3-methyl-2-oxopentanoate + L-glutamate  (cytoplasm)
   Genes: C5DFQ6_LACTC

31. valine transaminase (reversible) (No1)
   3-methyl-2-oxobutanoate + L-glutamate + 2.584e-07 prot_C5DFQ6 => 2-oxoglutarate + L-valine  (cytoplasm)
   Genes: C5DFQ6_LACTC

32. leucine transaminase (No1)
   2-oxoglutarate + L-leucine + 3.0933e-07 prot_C5DFQ6 => 4-methyl-2-oxopentanoate + L-glutamate  (cytoplasm)
   Genes: C5DFQ6_LACTC

33. valine transaminase (No1)
   2-oxoglutarate + L-valine + 2.2474e-07 prot_C5DFQ6 => 3-methyl-2-oxobutanoate + L-glutamate  (cytoplasm)
   Genes: C5DFQ6_LACTC

34. 2-oxo-4-methyl-3-carboxypentanoate decarboxylation (No1)
   (2S)-2-isopropyl-3-oxosuccinate [mitochondrion] + H+ [mitochondrion] + 2.2474e-07 prot_C5DFQ6 [cytoplasm] => 4-methyl-2-oxopentanoate [mitochondrion] + carbon dioxide [mitochondrion]
   Genes: C5DFQ6_LACTC

35. leucine transaminase (reversible) (No1)
   4-methyl-2-oxopentanoate [mitochondrion] + L-glutamate [mitochondrion] + 2.584e-07 prot_C5DFQ6 [cytoplasm] => 2-oxoglutarate [mitochondrion] + L-leucine [mitochondrion]
   Genes: C5DFQ6_LACTC

36. isoleucine transaminase (No1)
   2-oxoglutarate [mitochondrion] + L-isoleucine [mitochondrion] + 2.584e-07 prot_C5DFQ6 [cytoplasm] => (S)-3-methyl-2-oxopentanoate [mitochondrion] + L-glutamate [mitochondrion]
   Genes: C5DFQ6_LACTC

37. isoleucine transaminase (reversible) (No1)
   (S)-3-methyl-2-oxopentanoate [mitochondrion] + L-glutamate [mitochondrion] + 2.584e-07 prot_C5DFQ6 [cytoplasm] => 2-oxoglutarate [mitochondrion] + L-isoleucine [mitochondrion]
   Genes: C5DFQ6_LACTC

38. leucine transaminase (No1)
   2-oxoglutarate [mitochondrion] + L-leucine [mitochondrion] + 3.0933e-07 prot_C5DFQ6 [cytoplasm] => 4-methyl-2-oxopentanoate [mitochondrion] + L-glutamate [mitochondrion]
   Genes: C5DFQ6_LACTC

39. valine transaminase, mitochondiral (reversible) (No1)
   3-methyl-2-oxobutanoate [mitochondrion] + L-glutamate [mitochondrion] + 2.584e-07 prot_C5DFQ6 [cytoplasm] => 2-oxoglutarate [mitochondrion] + L-valine [mitochondrion]
   Genes: C5DFQ6_LACTC

40. oxoglutarate dehydrogenase (lipoamide) (No1)
   2-oxoglutarate [mitochondrion] + H+ [mitochondrion] + lipoamide [mitochondrion] + 4.2801e-07 prot_C5DBI9 [cytoplasm] + 4.2801e-07 prot_C5DMI7 [cytoplasm] + 4.2801e-07 prot_C5DMW4 [cytoplasm] => carbon dioxide [mitochondrion] + S(8)-succinyldihydrolipoamide [mitochondrion]
   Genes: C5DMW4_LACTC and C5DBI9_LACTC and C5DMI7_LACTC

41. oxoglutarate dehydrogenase (dihydrolipoamide S-succinyltransferase) (No1)
   coenzyme A [mitochondrion] + S(8)-succinyldihydrolipoamide [mitochondrion] + 3.0899e-07 prot_C5DBI9 [cytoplasm] + 3.0899e-07 prot_C5DMI7 [cytoplasm] + 3.0899e-07 prot_C5DMW4 [cytoplasm] => dihydrolipoamide [mitochondrion] + succinyl-CoA [mitochondrion]
   Genes: C5DMW4_LACTC and C5DBI9_LACTC and C5DMI7_LACTC

42. glycine-cleavage complex (lipoamide) (arm)
   dihydrolipoamide + NAD => pmet_r_0505  (mitochondrion)
   Genes: (C5DFY8_LACTC and C5DEC3_LACTC and C5DBI9_LACTC and C5E278_LACTC) or (C5DMW4_LACTC and C5DBI9_LACTC and C5DMI7_LACTC)

43. glycine-cleavage complex (lipoamide) (No1)
   3.0899e-07 prot_C5DBI9 [cytoplasm] + 3.0899e-07 prot_C5DEC3 [cytoplasm] + 3.0899e-07 prot_C5DFY8 [cytoplasm] + 3.0899e-07 prot_C5E278 [cytoplasm] + pmet_r_0505 [mitochondrion] => H+ [mitochondrion] + lipoamide [mitochondrion] + NADH [mitochondrion]
   Genes: C5DFY8_LACTC and C5DEC3_LACTC and C5DBI9_LACTC and C5E278_LACTC

44. glycine-cleavage complex (lipoamide) (No1)
   H+ [mitochondrion] + L-glycine [mitochondrion] + lipoamide [mitochondrion] + 4.2801e-07 prot_C5DBI9 [cytoplasm] + 4.2801e-07 prot_C5DEC3 [cytoplasm] + 4.2801e-07 prot_C5DFY8 [cytoplasm] + 4.2801e-07 prot_C5E278 [cytoplasm] => carbon dioxide [mitochondrion] + S(8)-aminomethyldihydrolipoamide [mitochondrion]
   Genes: C5DFY8_LACTC and C5DEC3_LACTC and C5DBI9_LACTC and C5E278_LACTC

45. glycine-cleavage system (lipoamide) (No1)
   S(8)-aminomethyldihydrolipoamide [mitochondrion] + THF [mitochondrion] + 3.0899e-07 prot_C5DBI9 [cytoplasm] + 3.0899e-07 prot_C5DEC3 [cytoplasm] + 3.0899e-07 prot_C5DFY8 [cytoplasm] + 3.0899e-07 prot_C5E278 [cytoplasm] => 5,10-methylenetetrahydrofolate [mitochondrion] + ammonium [mitochondrion] + dihydrolipoamide [mitochondrion]
   Genes: C5DFY8_LACTC and C5DEC3_LACTC and C5DBI9_LACTC and C5E278_LACTC

46. glycine-cleavage complex (lipoamide) (No2)
   3.0899e-07 prot_C5DBI9 [cytoplasm] + pmet_r_0505 [mitochondrion] + 3.0899e-07 prot_C5DMI7 [cytoplasm] + 3.0899e-07 prot_C5DMW4 [cytoplasm] => H+ [mitochondrion] + lipoamide [mitochondrion] + NADH [mitochondrion]
   Genes: C5DMW4_LACTC and C5DBI9_LACTC and C5DMI7_LACTC

47. valine transaminase, mitochondiral (No1)
   2-oxoglutarate [mitochondrion] + L-valine [mitochondrion] + 2.2474e-07 prot_C5DFQ6 [cytoplasm] => 3-methyl-2-oxobutanoate [mitochondrion] + L-glutamate [mitochondrion]
   Genes: C5DFQ6_LACTC

48. glycine cleavage system (No1)
   L-glycine [mitochondrion] + NAD [mitochondrion] + THF [mitochondrion] + 3.0899e-07 prot_C5DBI9 [cytoplasm] + 3.0899e-07 prot_C5DEC3 [cytoplasm] + 3.0899e-07 prot_C5DFY8 [cytoplasm] + 3.0899e-07 prot_C5E278 [cytoplasm] => 5,10-methylenetetrahydrofolate [mitochondrion] + ammonium [mitochondrion] + carbon dioxide [mitochondrion] + NADH [mitochondrion]
   Genes: C5DFY8_LACTC and C5DEC3_LACTC and C5DBI9_LACTC and C5E278_LACTC

49. pyruvate dehydrogenase (No1)
   coenzyme A [mitochondrion] + NAD [mitochondrion] + pyruvate [mitochondrion] + 3.9739e-06 prot_C5DBI9 [cytoplasm] + 3.9739e-06 prot_C5DCC4 [cytoplasm] + 3.9739e-06 prot_C5DMH5 [cytoplasm] + 3.9739e-06 prot_C5DN45 [cytoplasm] + 3.9739e-06 prot_C5E2N9 [cytoplasm] => acetyl-CoA [mitochondrion] + carbon dioxide [mitochondrion] + NADH [mitochondrion]
   Genes: C5E2N9_LACTC and C5DN45_LACTC and C5DBI9_LACTC and C5DCC4_LACTC and C5DMH5_LACTC

50. acetyl-CoA C-acetyltransferase, EC 2.3.1.9
   2 acetyl-CoA => acetoacetyl-CoA + coenzyme A  (mitochondrion)
   Genes: C5DIB4_LACTC

51. acetyl-CoA C-acetyltransferase (reversible), EC 2.3.1.9
   acetoacetyl-CoA + coenzyme A => 2 acetyl-CoA  (mitochondrion)
   Genes: C5DIB4_LACTC

52. hydroxymethylglutaryl CoA synthase (No1)
   acetoacetyl-CoA [mitochondrion] + acetyl-CoA [mitochondrion] + H2O [mitochondrion] + 0.0041646 prot_C5DIY6 [cytoplasm] => 3-hydroxy-3-methylglutaryl-CoA [mitochondrion] + coenzyme A [mitochondrion] + H+ [mitochondrion]
   Genes: C5DIY6_LACTC

53. tetrahydrofolate aminomethyltransferase (No1)
   5,10-methenyl-THF [mitochondrion] + H2O [mitochondrion] + 3.0899e-07 prot_C5DBI9 [cytoplasm] + 3.0899e-07 prot_C5DEC3 [cytoplasm] + 3.0899e-07 prot_C5DFY8 [cytoplasm] + 3.0899e-07 prot_C5E278 [cytoplasm] => 5-formyltetrahydrofolic acid [mitochondrion] + H+ [mitochondrion]
   Genes: C5DFY8_LACTC and C5DEC3_LACTC and C5DBI9_LACTC and C5E278_LACTC

54. acetyl-CoA C-acetyltransferase, EC 2.3.1.9
   2 acetyl-CoA => acetoacetyl-CoA + coenzyme A  (cytoplasm)
   Genes: C5DIB4_LACTC

55. acetyl-CoA C-acetyltransferase (reversible), EC 2.3.1.9
   acetoacetyl-CoA + coenzyme A => 2 acetyl-CoA  (cytoplasm)
   Genes: C5DIB4_LACTC

56. hydroxymethylglutaryl CoA synthase (No1)
   acetoacetyl-CoA + acetyl-CoA + H2O + 0.0041646 prot_C5DIY6 => 3-hydroxy-3-methylglutaryl-CoA + coenzyme A + H+  (cytoplasm)
   Genes: C5DIY6_LACTC

57. glycine-cleavage complex (lipoylprotein) (No1)
   H+ [mitochondrion] + L-glycine [mitochondrion] + lipoylprotein [mitochondrion] + 3.0899e-07 prot_C5DBI9 [cytoplasm] + 3.0899e-07 prot_C5DEC3 [cytoplasm] + 3.0899e-07 prot_C5DFY8 [cytoplasm] + 3.0899e-07 prot_C5E278 [cytoplasm] => carbon dioxide [mitochondrion] + S(8)-aminomethyldihydrolipoylprotein [mitochondrion]
   Genes: C5DFY8_LACTC and C5DEC3_LACTC and C5DBI9_LACTC and C5E278_LACTC

58. glycine-cleavage complex (lipoylprotein) (No1)
   S(8)-aminomethyldihydrolipoylprotein [mitochondrion] + THF [mitochondrion] + 3.0899e-07 prot_C5DBI9 [cytoplasm] + 3.0899e-07 prot_C5DEC3 [cytoplasm] + 3.0899e-07 prot_C5DFY8 [cytoplasm] + 3.0899e-07 prot_C5E278 [cytoplasm] => 5,10-methylenetetrahydrofolate [mitochondrion] + ammonium [mitochondrion] + dihydrolipoylprotein [mitochondrion]
   Genes: C5DFY8_LACTC and C5DEC3_LACTC and C5DBI9_LACTC and C5E278_LACTC

59. glycine-cleavage complex (lipoylprotein) (No1)
   dihydrolipoylprotein [mitochondrion] + NAD [mitochondrion] + 3.0899e-07 prot_C5DBI9 [cytoplasm] + 3.0899e-07 prot_C5DEC3 [cytoplasm] + 3.0899e-07 prot_C5DFY8 [cytoplasm] + 3.0899e-07 prot_C5E278 [cytoplasm] => H+ [mitochondrion] + lipoylprotein [mitochondrion] + NADH [mitochondrion]
   Genes: C5DFY8_LACTC and C5DEC3_LACTC and C5DBI9_LACTC and C5E278_LACTC

Genes: C5E2Z1_LACTC, C5DH19_LACTC, C5DIB4_LACTC, C5DFX3_LACTC, C5DIF9_LACTC, C5DBR6_LACTC, C5DFQ6_LACTC, C5DFY8_LACTC, C5DEC3_LACTC, C5DBI9_LACTC, C5E278_LACTC, C5DMW4_LACTC, C5DMI7_LACTC, C5DIY6_LACTC, C5E2N9_LACTC, C5DN45_LACTC, C5DCC4_LACTC, C5DMH5_LACTC